EMBL GEMs Trabulsiella odontotermitis TbO2 3: Glycolysis / Gluconeogenesis
Organism: Trabulsiella odontotermitis TbO2 3
25 reactions and 42 genes.
The model file names no subsystems; reactions are grouped by the subsystem or pathway that their identifiers have in BiGG, VMH, KEGG or MetaCyc, so a group may be only a fragment of its pathway.

- Ethanol + Nicotinamide adenine dinucleotide phosphate <=> Acetaldehyde + H+ + Nicotinamide adenine dinucleotide phosphate - reduced in the cytosol. Alcohol dehydrogenase (ethanol, NADP) (EC 1.1.1.1, 1.1.1.184, 1.1.1.2), encoded by WP_054178987.1 or WP_054180114.1.
- D-Glycerate 2-phosphate <=> H2O + Phosphoenolpyruvate in the cytosol. Enolase (EC 4.2.1.11), encoded by WP_038157623.1.
- ADP + H+ + Phosphoenolpyruvate => ATP + Pyruvate in the cytosol. Pyruvate kinase (EC 2.7.1.40), encoded by WP_054178676.1 or WP_054180652.1 or WP_054180797.1.
- Coenzyme A + Nicotinamide adenine dinucleotide + Pyruvate => Acetyl-CoA + CO2 + Nicotinamide adenine dinucleotide - reduced in the cytosol. Pyruvate dehydrogenase (EC 2.3.1.12), encoded by WP_054178379.1 and WP_054178380.1 and WP_054178459.1.
- ATP + H2O + Pyruvate => AMP + 2 H+ + Phosphoenolpyruvate + Phosphate in the cytosol. Phosphoenolpyruvate synthase (EC 2.7.9.2), encoded by WP_054180814.1.
- D-Glucose 1-phosphate + H2O => D-Glucose + Phosphate in the periplasm. Glucose-1-phosphatase (EC 3.1.3.10), encoded by WP_054178743.1.
- D-Glycerate 2-phosphate <=> 3-Phospho-D-glycerate in the cytosol. Phosphoglycerate mutase (EC 5.4.2.12), encoded by WP_054178022.1 or WP_054178291.1 or WP_054179206.1 or WP_054179948.1.
- 3-Phospho-D-glycerate + ATP <=> 3-Phospho-D-glyceroyl phosphate + ADP in the cytosol. Phosphoglycerate kinase (EC 2.7.2.3), encoded by WP_049847344.1.
- Glyceraldehyde 3-phosphate + Nicotinamide adenine dinucleotide + Phosphate <=> 3-Phospho-D-glyceroyl phosphate + H+ + Nicotinamide adenine dinucleotide - reduced in the cytosol. Glyceraldehyde-3-phosphate dehydrogenase (EC 1.2.1.59), encoded by WP_054178552.1 or WP_054180057.1 or WP_054180576.1.
- 3-Phospho-D-glyceroyl phosphate + H+ + Nicotinamide adenine dinucleotide phosphate - reduced => Glyceraldehyde 3-phosphate + Nicotinamide adenine dinucleotide phosphate + Phosphate in the cytosol. Glyceraldehyde-3-phosphate dehydrogenase (NAD(P)+) (phosphorylating) (EC 1.2.1.59), encoded by WP_054180576.1.
- D-Fructose 6-phosphate <=> Dihydroxyacetone + Glyceraldehyde 3-phosphate in the cytosol. Fructose 6-phosphate aldolase (EC 4.1.2), encoded by WP_054180905.1.
- D-Fructose 1,6-bisphosphate <=> Dihydroxyacetone phosphate + Glyceraldehyde 3-phosphate in the cytosol. Fructose-bisphosphate aldolase (EC 4.1.2.13), encoded by WP_038160125.1 or WP_054178231.1 or WP_054181203.1.
- Dihydroxyacetone phosphate <=> Glyceraldehyde 3-phosphate in the cytosol. Triose-phosphate isomerase (EC 5.3.1.1), encoded by WP_054178059.1 or WP_054181068.1.
- D-Fructose 1,6-bisphosphate + H2O => D-Fructose 6-phosphate + Phosphate in the cytosol. Fructose-bisphosphatase (EC 3.1.3.11), encoded by WP_054178055.1.
- ATP + D-Fructose 6-phosphate => ADP + D-Fructose 1,6-bisphosphate + H+ in the cytosol. Phosphofructokinase (EC 2.7.1.11), encoded by WP_054180826.1 or WP_054180918.1.
- D-Glucose 6-phosphate <=> D-Fructose 6-phosphate in the cytosol. Glucose-6-phosphate isomerase (EC 5.3.1.9), encoded by WP_054177727.1 or WP_054179785.1.
- D-Glucose 1-phosphate + H2O => D-Glucose + Phosphate in the cytosol. Glucose-1-phosphatase (EC 3.1.3.10), encoded by WP_054178743.1.
- ATP + D-Glucose => ADP + D-Glucose 6-phosphate + H+ in the cytosol. Hexokinase (D-glucose:ATP) (EC 2.7.1.2), encoded by WP_054179403.1 or WP_054179495.1 or WP_054179900.1 or WP_054180194.1.
- D-Glucose 6-phosphate + H2O => D-Glucose + Phosphate in the cytosol. Glucose-6-phosphate phosphatase (EC 3.1.3.9), encoded by WP_054180204.1.
- Glycogen => Branching glycogen in the cytosol. 1,4-alpha-glucan branching enzyme (glycogen -> bglycogen) (EC 2.4.1.18), encoded by WP_054177901.1.
- Branching glycogen + Phosphate => D-Glucose 1-phosphate in the cytosol. Glycogen phosphorylase (EC 2.4.1.1), encoded by WP_054177889.1 or WP_054177897.1.
- ATP + D-Glucose 1-phosphate + H+ => ADPglucose + Diphosphate in the cytosol. Glucose-1-phosphate adenylyltransferase (EC 2.7.7.27), encoded by WP_054177899.1.
- ADPglucose => ADP + Glycogen + H+ in the cytosol. Glycogen synthase (ADPGlc) (EC 2.4.1.21), encoded by WP_054177898.1 or WP_081005594.1.
- Glycogen + Phosphate => D-Glucose 1-phosphate in the cytosol. Glycogen phosphorylase, encoded by WP_054177889.1 or WP_054177897.1.
- Branching glycogen => Glycogen in the cytosol. Glycogen debranching enzyme (bglycogen -> glycogen) (EC 2.4.1.18), encoded by WP_054177900.1.